Lipopolysaccharide biosynthesis in unclassified Selenomonas (metagenomic species pangenome msp_1822)
Subsystem of Gut microbiome atlas model msp_1822, a genome-scale metabolic model of unclassified Selenomonas (metagenomic species pangenome msp_1822). It holds 12 reactions.
The model file names no subsystems; reactions are grouped by the subsystem or pathway that their identifiers have in BiGG, VMH, KEGG or MetaCyc, so a group may be only a fragment of its pathway.

reaction | equation | compartment | EC | gene rule | PMID
rxn02331: 2-Dehydro-3-deoxy-D-octonate-8-phosphate | H2O + Phosphoenolpyruvate + D-Arabinose5-phosphate → Phosphate + H+ + 3-Deoxy-D-manno-octulosonate8-phosphate | cytosol | 2.5.1.55, 4.1.2.16 | - | -
rxn02404: 3-Deoxy-D-manno-octulosonate-8-phosphate 8-phosphohydrolase | H2O + 3-Deoxy-D-manno-octulosonate8-phosphate → Phosphate + H+ + KDO | cytosol | 3.1.3.45 | - | -
rxn03181: ATP:2,3,2',3'-tetrakis(3-hydroxytetradecanoyl)-D-glucosaminyl-beta- | ATP + Lipid A disaccharide → ADP + Lipid IV(A) | cytosol | 2.7.1.130 | - | -
rxn03182: 3-deoxy-D-manno-octulosonic acid transferase | CMP-KDO + Lipid IV(A) ⇌ CMP + KDO-lipid IV(A) | cytosol | 2.-.-.- | - | -
rxn03439: 3-deoxy-D-manno-octulosonic acid transferase | CMP-KDO + KDO-lipid IV(A) ⇌ CMP + kdo2-lipid iva | cytosol | 2.-.-.- | - | -
rxn06865: Endotoxin Synthesis (lauroyl transferase) | kdo2-lipid iva + Dodecanoyl-ACP → Lauroyl-KDO2-lipid IV(A) + ACP | cytosol | 2.3.1.- | - | -
rxn03916: D-glycero-D-manno-hepose 1-phosphate adenyltransferase | ATP + D-Glycero-D-manno-heptose1-phosphate ⇌ PPi + ADP-D-glycero-D-manno-heptose | cytosol | 2.7.-.-, 2.7.7.- | - | -
rxn03917: sedoheptulose 7-phosphate isomerase | Sedoheptulose7-phosphate ⇌ D-Glycero-D-manno-heptose7-phosphate | cytosol | 5.-.-.- | - | -
rxn03918: D-glycero-D-manno-heptose 7-phosphate kinase | ATP + D-Glycero-D-manno-heptose7-phosphate → ADP + D-Glycero-D-manno-heptose1-7-bisphosphate | cytosol | 2.7.-.-, 2.7.1.- | - | -
rxn06729: (R)-3-Hydroxytetradecanoly-[acyl-carrier-protein]:UDP-N-acetyl- | UDP-N-acetylglucosamine + HMA → UDP-3-O-(beta-hydroxymyristoyl)-N-acetylglucosamine + ACP | cytosol | 2.3.1.129 | - | -
rxn03146: UDP-3-O-acetylglucosamine deacetylase | H2O + UDP-3-O-(beta-hydroxymyristoyl)-N-acetylglucosamine → Acetate + UDP-3-O-(beta-hydroxymyristoyl)-D-glucosamine | cytosol | 3.5.1.- | - | -
rxn06723: UDP-3-O-(3-hydroxymyristoyl)glucosamine acyltransferase | UDP-3-O-(beta-hydroxymyristoyl)-D-glucosamine + HMA → H+ + UDP-2,3-bis(3-hydroxytetradecanoyl)glucosamine + ACP | cytosol | 2.3.1.- | - | -